# Two-component system - Roseibium porphyridii
KEGG pathway rpop02020
Organism: Roseibium porphyridii (Prokaryotes > Bacteria > Alphaproteobacteria > Roseibium)
Genes are placed on KEGG's reference pathway by orthology. The organism may not use every step.
Class: Environmental Information Processing > Signal transduction

Interactions and regulation (reference wiring, genes placed by orthology)
  Orthophosphate is linked to K1718_21765 [phoR] (relation type not given).
  K1718_21765 [phoR] activates phoB by phosphorylation.
  Potassium cation is linked to K1718_08710 [envZ] (relation type not given).
  K1718_08710 [envZ] activates K1718_08715 [ompR] by phosphorylation.
  K1718_09355 [tctE]/K1718_15150 [tctE] activates K1718_09360 [tctD]/K1718_15145 [tctD] by phosphorylation.
  K1718_09360 [tctD]/K1718_15145 [tctD] induces expression of K1718_07325 [tctA] group (K1718_07325 [tctA], K1718_08005 [tctA], K1718_09375 [tctA], K1718_15135 [tctA], K1718_19550 [tctA]), K1718_09370 [tctB] and K1718_07315 [tctC] group (K1718_07315 [tctC], K1718_09365 [tctC], K1718_15140 [tctC], K1718_19545 [tctC]).
  K1718_01785 [glnD] activates K1718_14290 [glnB].
  K1718_14290 [glnB] activates K1718_14875 [glnL].
  K1718_14875 [glnL] activates ntrC by phosphorylation.
  ntrC induces expression of glnA group (glnA, K1718_06215 [glnA], K1718_23440 [glnA], K1718_23450 [glnA]).
  Nitrogen is linked to K1718_14875 [glnL] and K1718_14885 [ntrY] (relation type not given).
  K1718_14885 [ntrY] activates K1718_14890 [ntrX] by phosphorylation.
  Succinate/(S)-Malate/L-Aspartate is linked to K1718_01555 [dctB]/K1718_23290 [dctB] (relation type not given).
  K1718_01555 [dctB]/K1718_23290 [dctB] activates K1718_01550 [dctD]/K1718_23285 [dctD] by phosphorylation.
  K1718_26475 [chvG] activates K1718_26480 [chvI] by phosphorylation.
  The complex of K1718_05395 [cheA] + K1718_01490 [mcp] group (K1718_01490 [mcp], K1718_02300 [mcp], K1718_02740 [mcp], K1718_02820 [mcp], K1718_04185 [mcp], K1718_05240 [mcp], K1718_05730 [mcp], K1718_08100 [mcp], K1718_09305 [mcp], K1718_10100 [mcp], K1718_11705 [mcp], K1718_13665 [mcp], K1718_14580 [mcp], K1718_16410 [mcp], K1718_18275 [mcp], K1718_20370 [mcp], K1718_24005 [mcp], K1718_24625 [mcp], K1718_24795 [mcp]) + K1718_05400 [cheW] activates K1718_05405 [cheY]/K1718_21290 [cheY]/K1718_22930 [cheY] and K1718_05410 [cheB] by phosphorylation.
  K1718_05410 [cheB] inhibits K1718_01490 [mcp] group by demethylation.
  K1718_05415 [cheR] activates K1718_01490 [mcp] group by methylation.
  K1718_12575 [divJ] activates K1718_17590 [divK] by phosphorylation.
  K1718_17590 [divK] activates K1718_17235 [pleC]/K1718_19875 [pleC].
  K1718_17590 [divK] indirectly inhibits K1718_11165 [cckA].
  K1718_11165 [cckA] activates K1718_05390 [chpT] by phosphorylation.
  K1718_05390 [chpT] inhibits K1718_04915 [cpdR] by phosphorylation.
  K1718_05390 [chpT] activates ctrA by phosphorylation.
  AI-2 is linked to K1718_25605 [luxP] (relation type not given).
  Oxygen is linked to K1718_21410 [fixL] (relation type not given).
  K1718_01505 [regB] activates K1718_01500 [regA] by phosphorylation.
  K1718_01500 [regA] induces expression of K1718_06340 [CYC] group (K1718_06340 [CYC], K1718_10485 [CYC], K1718_19445 [CYC], K1718_23190 [CYC], K1718_26870 [CYC]), petA, K1718_08485 [CYTB], K1718_08490 [CYC1], ccoN, ccoO, K1718_21330 [ccoQ], ccoP, K1718_12460 [cydA]/K1718_17350 [cydA], cydB/K1718_12455 [cydB] and cydX.

Genes
  K1718_21765: ATP-binding protein [K07636; EC 2.7.13.3]
  phoB (K1718_21735): phosphate regulon transcriptional regulator PhoB [K07657]
  K1718_01105: substrate-binding domain-containing protein [K02040]
  K1718_21760: substrate-binding domain-containing protein [K02040]
  K1718_08710: ATP-binding protein [K07638; EC 2.7.13.3]
  K1718_08715: response regulator transcription factor [K07659]
  K1718_10065: Do family serine endopeptidase [K04771; EC 3.4.21.107]
  K1718_19895: Do family serine endopeptidase [K04771; EC 3.4.21.107]
  K1718_11015: flagellin [K02406]
  K1718_11020: flagellin [K02406]
  K1718_11025: flagellin [K02406]
  K1718_11030: flagellin [K02406]
  K1718_04830: MotA/TolQ/ExbB proton channel family protein [K02556]
  K1718_09355: sensor histidine kinase [K07649; EC 2.7.13.3]
  K1718_15150: sensor histidine kinase [K07649; EC 2.7.13.3]
  K1718_09360: response regulator transcription factor [K07774]
  K1718_15145: response regulator transcription factor [K07774]
  K1718_07325: tripartite tricarboxylate transporter permease [K07793]
  K1718_08005: tripartite tricarboxylate transporter permease [K07793]
  K1718_09375: tripartite tricarboxylate transporter permease [K07793]
  K1718_15135: tripartite tricarboxylate transporter permease [K07793]
  K1718_19550: tripartite tricarboxylate transporter permease [K07793]
  K1718_09370: tripartite tricarboxylate transporter TctB family protein [K07794]
  K1718_07315: tripartite tricarboxylate transporter substrate binding protein [K07795]
  K1718_09365: tripartite tricarboxylate transporter substrate-binding protein [K07795]
  K1718_15140: tricarboxylate transporter [K07795]
  K1718_19545: tripartite tricarboxylate transporter substrate binding protein [K07795]
  K1718_18500: COX15/CtaA family protein [K02259; EC 1.17.99.9]
  dnaA (K1718_00005): chromosomal replication initiator protein DnaA [K02313]
  dnaA (K1718_22160): chromosomal replication initiator protein DnaA [K02313]
  K1718_26475: sensor histidine kinase [K14980; EC 2.7.13.3]
  K1718_26480: response regulator transcription factor [K14981]
  K1718_03755: M15 family metallopeptidase [K08641; EC 3.4.13.22]
  K1718_02665: CoA ester lyase [K01644; EC 4.1.3.34]
  K1718_15110: nucleotide sugar dehydrogenase [K00066; EC 1.1.1.132]
  K1718_04705: response regulator transcription factor [K07684]
  K1718_08980: fatty acid desaturase [K10255; EC 1.14.19.23, 1.14.19.45]
  K1718_04245: Flp family type IVb pilin [K02651]
  K1718_24430: Flp family type IVb pilin [K02651]
  cpaB (K1718_24420): Flp pilus assembly protein CpaB [K02279]
  K1718_24415: type II and III secretion system protein family protein [K02280]
  K1718_24405: CpaE family protein [K02282]
  K1718_24400: CpaF family protein [K02283; EC 7.4.2.8]
  K1718_24395: type II secretion system F family protein [K12510]
  K1718_24390: type II secretion system F family protein [K12511]
  K1718_01785: [protein-PII] uridylyltransferase [K00990; EC 2.7.7.59]
  K1718_14290: P-II family nitrogen regulator [K04751]
  K1718_14875: nitrogen regulation protein NR(II) [K07708; EC 2.7.13.3]
  ntrC (K1718_14880): nitrogen regulation protein NR(I) [K07712]
  K1718_06215: glutamine synthetase family protein [K01915; EC 6.3.1.2]
  glnA (K1718_14285): type I glutamate--ammonia ligase [K01915; EC 6.3.1.2]
  K1718_23440: glutamine synthetase family protein [K01915; EC 6.3.1.2]
  K1718_23450: glutamine synthetase family protein [K01915; EC 6.3.1.2]
  K1718_14885: PAS domain-containing sensor histidine kinase [K13598; EC 2.7.13.3]
  K1718_14890: sigma-54 dependent transcriptional regulator [K13599]
  K1718_01340: thiolase family protein [K00626; EC 2.3.1.9]
  bktB (K1718_02715): beta-ketothiolase BktB [K00626; EC 2.3.1.9]
  K1718_03005: acetyl-CoA C-acetyltransferase [K00626; EC 2.3.1.9]
  K1718_21555: acetyl-CoA C-acetyltransferase [K00626; EC 2.3.1.9]
  K1718_23555: acetyl-CoA acetyltransferase [K00626; EC 2.3.1.9]
  K1718_01555: ATP-binding protein [K10125; EC 2.7.13.3]
  K1718_23290: ATP-binding protein [K10125; EC 2.7.13.3]
  K1718_01550: sigma-54 dependent transcriptional regulator [K10126]
  K1718_23285: sigma-54 dependent transcriptional regulator [K10126]
  rpoN (K1718_25120): RNA polymerase factor sigma-54 [K03092]
  K1718_05415: protein-glutamate O-methyltransferase CheR [K00575; EC 2.1.1.80]
  K1718_01490: cache domain-containing protein [K03406]
  K1718_02300: methyl-accepting chemotaxis protein [K03406]
  K1718_02740: methyl-accepting chemotaxis protein [K03406]
  K1718_02820: methyl-accepting chemotaxis protein [K03406]
  K1718_04185: HAMP domain-containing methyl-accepting chemotaxis protein [K03406]
  K1718_05240: HAMP domain-containing methyl-accepting chemotaxis protein [K03406]
  K1718_05730: methyl-accepting chemotaxis protein [K03406]
  K1718_08100: methyl-accepting chemotaxis protein [K03406]
  K1718_09305: PAS domain-containing methyl-accepting chemotaxis protein [K03406]
  K1718_10100: HAMP domain-containing methyl-accepting chemotaxis protein [K03406]
  K1718_11705: methyl-accepting chemotaxis protein [K03406]
  K1718_13665: methyl-accepting chemotaxis protein [K03406]
  K1718_14580: methyl-accepting chemotaxis protein [K03406]
  K1718_16410: globin-coupled sensor protein [K03406]
  K1718_18275: methyl-accepting chemotaxis protein [K03406]
  K1718_20370: methyl-accepting chemotaxis protein [K03406]
  K1718_24005: methyl-accepting chemotaxis protein [K03406]
  K1718_24625: HAMP domain-containing methyl-accepting chemotaxis protein [K03406]
  K1718_24795: methyl-accepting chemotaxis protein [K03406]
  K1718_05400: chemotaxis protein CheW [K03408]
  K1718_05395: hybrid sensor histidine kinase/response regulator [K03407; EC 2.7.13.3]
  K1718_05405: response regulator [K03413]
  K1718_21290: response regulator [K03413]
  K1718_22930: response regulator [K03413]
  K1718_05410: chemotaxis response regulator protein-glutamate methylesterase [K03412; EC 3.1.1.61, 3.5.1.44]
  K1718_17235: HAMP domain-containing sensor histidine kinase [K07716; EC 2.7.13.3]
  K1718_19875: ATP-binding protein [K07716; EC 2.7.13.3]
  K1718_12575: hypothetical protein [K11357; EC 2.7.13.3]
  K1718_17590: response regulator [K11443]
  K1718_11165: response regulator [K13587; EC 2.7.13.3]
  K1718_05390: histidine phosphotransferase family protein [K13588]
  ctrA (K1718_05435): cell cycle two-component system response regulator CtrA [K13584]
  K1718_04915: response regulator [K13589]
  K1718_25605: substrate-binding domain-containing protein [K10910]
  K1718_22985: sigma-54 dependent transcriptional regulator [K10912]
  K1718_00450: TRAP transporter substrate-binding protein [K11688]
  K1718_00570: TRAP transporter substrate-binding protein [K11688]
  K1718_00595: DctP family TRAP transporter solute-binding subunit [K11688]
  K1718_01535: DctP family TRAP transporter solute-binding subunit [K11688]
  K1718_02750: TRAP transporter substrate-binding protein [K11688]
  dctP (K1718_03190): TRAP transporter substrate-binding protein DctP [K11688]
  dctP (K1718_03340): TRAP transporter substrate-binding protein DctP [K11688]
  K1718_04495: TRAP transporter substrate-binding protein [K11688]
  K1718_04715: TRAP transporter substrate-binding protein [K11688]
  K1718_06210: TRAP transporter substrate-binding protein [K11688]
  K1718_06510: TRAP transporter substrate-binding protein [K11688]
  K1718_06695: TRAP transporter substrate-binding protein [K11688]
  K1718_06745: TRAP transporter substrate-binding protein [K11688]
  K1718_07265: TRAP transporter substrate-binding protein [K11688]
  dctP (K1718_07780): TRAP transporter substrate-binding protein DctP [K11688]
  K1718_09740: TRAP transporter substrate-binding protein [K11688]
  K1718_10605: C4-dicarboxylate TRAP transporter substrate-binding protein [K11688]
  K1718_10840: TRAP transporter substrate-binding protein [K11688]
  K1718_11485: TRAP transporter substrate-binding protein [K11688]
  dctP (K1718_16190): TRAP transporter substrate-binding protein DctP [K11688]
  dctP (K1718_17320): TRAP transporter substrate-binding protein DctP [K11688]
  dctP (K1718_19095): TRAP transporter substrate-binding protein DctP [K11688]
  K1718_19565: sialic acid TRAP transporter substrate-binding protein SiaP [K11688]
  K1718_20735: TRAP transporter substrate-binding protein [K11688]
  K1718_21190: TRAP transporter substrate-binding protein [K11688]
  K1718_21680: DctP family TRAP transporter solute-binding subunit [K11688]
  K1718_23280: C4-dicarboxylate TRAP transporter substrate-binding protein [K11688]
  K1718_23800: TRAP transporter substrate-binding protein [K11688]
  dctP (K1718_23930): TRAP transporter substrate-binding protein DctP [K11688]
  K1718_25235: DctP family TRAP transporter solute-binding subunit [K11688]
  K1718_25465: TRAP transporter substrate-binding protein [K11688]
  K1718_25555: DctP family TRAP transporter solute-binding subunit [K11688]
  K1718_00445: TRAP transporter small permease [K11689]
  K1718_00585: TRAP transporter small permease [K11689]
  K1718_01530: TRAP transporter small permease [K11689]
  K1718_03195: TRAP transporter small permease [K11689]
  K1718_03335: TRAP transporter small permease [K11689]
  K1718_04490: TRAP transporter small permease [K11689]
  K1718_06200: TRAP transporter small permease subunit [K11689]
  K1718_06505: TRAP transporter small permease subunit [K11689]
  K1718_06700: TRAP transporter small permease subunit [K11689]
  K1718_06750: TRAP transporter small permease subunit [K11689]
  K1718_07260: TRAP transporter small permease [K11689]
  K1718_07785: TRAP transporter small permease [K11689]
  K1718_09745: TRAP transporter small permease [K11689]
  K1718_10610: TRAP transporter small permease [K11689]
  K1718_11480: TRAP transporter small permease [K11689]
  K1718_16195: TRAP transporter small permease [K11689]
  K1718_17330: TRAP transporter small permease subunit [K11689]
  K1718_19085: TRAP transporter small permease [K11689]
  K1718_19560: TRAP transporter small permease [K11689]
  K1718_20740: TRAP transporter small permease [K11689]
  K1718_21180: TRAP transporter small permease subunit [K11689]
  K1718_21670: TRAP transporter small permease [K11689]
  K1718_23275: TRAP transporter small permease [K11689]
  K1718_23935: TRAP transporter small permease [K11689]
  K1718_25245: TRAP transporter small permease [K11689]
  K1718_25460: TRAP transporter small permease [K11689]
  K1718_25565: TRAP transporter small permease [K11689]
  K1718_00440: TRAP transporter large permease [K11690]
  K1718_00580: TRAP transporter large permease [K11690]
  K1718_01525: TRAP transporter large permease [K11690]
  K1718_03200: TRAP transporter large permease [K11690]
  K1718_03330: TRAP transporter large permease [K11690]
  K1718_04485: TRAP transporter large permease [K11690]
  K1718_06205: TRAP transporter large permease subunit [K11690]
  K1718_06500: TRAP transporter large permease subunit [K11690]
  K1718_06705: TRAP transporter large permease [K11690]
  K1718_06755: TRAP transporter large permease [K11690]
  K1718_07255: TRAP transporter large permease [K11690]
  K1718_07790: TRAP transporter large permease [K11690]
  K1718_09750: TRAP transporter large permease subunit [K11690]
  K1718_10615: TRAP transporter large permease [K11690]
  K1718_11475: TRAP transporter large permease subunit [K11690]
  K1718_16200: TRAP transporter large permease [K11690]
  K1718_17325: TRAP transporter large permease subunit [K11690]
  K1718_19090: TRAP transporter large permease [K11690]
  K1718_19555: TRAP transporter large permease [K11690]
  K1718_20745: TRAP transporter large permease [K11690]
  K1718_21175: TRAP transporter large permease [K11690]
  K1718_21675: TRAP transporter large permease [K11690]
  K1718_23270: TRAP transporter large permease [K11690]
  K1718_23940: TRAP transporter large permease [K11690]
  K1718_25240: TRAP transporter large permease [K11690]
  K1718_25455: TRAP transporter large permease [K11690]
  K1718_25560: TRAP transporter large permease subunit [K11690]
  K1718_02755: TRAP transporter large permease subunit [K21393]
  K1718_21410: PAS domain S-box protein [K14986; EC 2.7.13.3]
  K1718_21395: Crp/Fnr family transcriptional regulator [K15861]
  K1718_08330: sigma-54 dependent transcriptional regulator [K10943]
  K1718_23100: Crp/Fnr family transcriptional regulator [K10914]
  K1718_26115: Crp/Fnr family transcriptional regulator [K10914]
  K1718_26735: glutaminase [K01425; EC 3.5.1.2]
  K1718_01505: ActS/PrrB/RegB family redox-sensitive histidine kinase [K15011; EC 2.7.13.3]
  K1718_01500: ActR/PrrA/RegA family redox response regulator transcription factor [K15012]
  petA (K1718_08480): ubiquinol-cytochrome c reductase iron-sulfur subunit [K00411; EC 7.1.1.8]
  K1718_08485: cytochrome b/b6 [K00412]
  K1718_08490: cytochrome c1 [K00413]
  K1718_06340: c-type cytochrome [K08738]
  K1718_10485: c-type cytochrome [K08738]
  K1718_19445: hypothetical protein [K08738]
  K1718_23190: cytochrome c family protein [K08738]
  K1718_26870: cytochrome c family protein [K08738]
  ccoN (K1718_21340): cytochrome-c oxidase, cbb3-type subunit I [K00404; EC 7.1.1.9]
  ccoO (K1718_21335): cytochrome-c oxidase, cbb3-type subunit II [K00405]
  K1718_21330: cbb3-type cytochrome c oxidase subunit 3 [K00407]
  ccoP (K1718_21325): cytochrome-c oxidase, cbb3-type subunit III [K00406]
  K1718_12460: cytochrome ubiquinol oxidase subunit I [K00425; EC 7.1.1.7]
  K1718_17350: cytochrome ubiquinol oxidase subunit I [K00425; EC 7.1.1.7]
  K1718_12455: cytochrome d ubiquinol oxidase subunit II [K00426; EC 7.1.1.7]
  cydB (K1718_17345): cytochrome d ubiquinol oxidase subunit II [K00426; EC 7.1.1.7]
  cydX (K1718_17340): cytochrome bd-I oxidase subunit CydX [K00424; EC 7.1.1.7]
  K1718_05685: TolC family outer membrane protein [K12340]
  K1718_15935: TolC family outer membrane protein [K12340]
  K1718_16990: polysaccharide export protein [K01991]
  K1718_18530: polysaccharide export protein [K01991]
  K1718_02155: low molecular weight phosphotyrosine protein phosphatase [K25307; EC 3.1.3.48]
  K1718_18525: GumC family protein [K16692; EC 2.7.10.3]
  K1718_25040: glycoside hydrolase family 5 protein [K01179; EC 3.2.1.4]
